Pathway: Biosynthesis of unsaturated fatty acids - Brevundimonas goettingensis
KEGG pathway bgoe01040
Organism: Brevundimonas goettingensis (Prokaryotes > Bacteria > Alphaproteobacteria > Brevundimonas)
Derived from the reference map by orthology, which does not show that the pathway is active here.
Class: Metabolism > Lipid metabolism

[Reactions]
* Palmitoyl-CoA => Hexadecanoic acid. Palmitoyl-CoA + H2O <=> CoA + Hexadecanoic acid (R01274, EC 3.1.2.2, 3.1.2.-). Catalysed by acyl-CoA thioesterase I: IFJ75_08495, IFJ75_13370; acyl-CoA thioesterase: IFJ75_17045.
